A KEGG organism pathway
Organism: Piliocolobus tephrosceles (Ugandan red Colobus) (Eukaryotes > Animals > Mammals > Primates)
The steps and any description are KEGG's general ones. This genome's genes are matched to them by orthology.

[Interactions and regulation (reference wiring, genes placed by orthology)]
* LYN phosphorylates CD79A, CD79B, BTK, SYK and CD19.
* LYN activates DAPP1 by phosphorylation.
* LYN activates 113224983 [BANK1].
* SYK phosphorylates BLNK and PLCG2.
* SYK activates PIK3AP1 by phosphorylation.
* BLNK binds BTK and GRB2.
* BTK phosphorylates PLCG2.
* PLCG2 binds BLNK.
* PLCG2 is linked to RASGRP3 and PRKCB via Diacylglycerol.
* PLCG2 activates D-myo-Inositol 1,4,5-trisphosphate.
* PRKCB activates CARD11 by phosphorylation.
* RASGRP3 activates KRAS/NRAS.
* KRAS/NRAS acts indirectly on FOS/JUN.
* KRAS/NRAS activates RAF1.
* RAF1 activates MAP2K1/MAP2K2 by phosphorylation.
* MAP2K1/MAP2K2 activates MAPK3/MAPK1 by phosphorylation.
* MAPK3/MAPK1 activates FOS/JUN by phosphorylation.
* GRB2 binds SOS1/SOS2.
* SOS1/SOS2 activates RASGRP3.
* PIK3AP1 binds PIK3CA group (PIK3CA, PIK3CB, PIK3CD, PIK3R1, PIK3R3, PIK3R2).
* PIK3CA group is linked to AKT1/AKT3/AKT2 via Phosphatidylinositol-3,4,5-trisphosphate.
* AKT1/AKT3/AKT2 inhibits GSK3B by phosphorylation.
* AKT1/AKT3/AKT2 phosphorylates the complex of IKBKB + CHUK.
* DAPP1 activates RAC1/RAC2/RAC3.
* 113224983 [BANK1] binds PLCG2.
* CD19 activates PIK3CA group and VAV1/VAV2/VAV3.
* PTPN6 binds LILRA4 group (LILRA4, LILRA5, LILRB4, 111530230 [LILR], 111532388 [LILR], 111533250 [LILR], 111533866 [LILR]), CD22 and CD72.
* PTPN6 inhibits BTK and SYK by dephosphorylation.
* BLK binds 113224983 [BANK1].
* BLK activates PLCG2 by phosphorylation.
* VAV1/VAV2/VAV3 binds BLNK.
* VAV1/VAV2/VAV3 activates RAC1/RAC2/RAC3.
* Calcium cation activates PPP3CB group (PPP3CB, PPP3CC, PPP3CA, PPP3R2, PPP3R1).
* PPP3CB group dephosphorylates NFATC2/NFATC1/NFATC3.
* INPP5D/INPPL1 binds FCGR2B.
* INPP5D/INPPL1 inhibits Phosphatidylinositol-3,4,5-trisphosphate by dephosphorylation.
* IKBKB phosphorylates NFKBIB/NFKBIA/NFKBIE.
* NFKBIB/NFKBIA/NFKBIE dissociates from NFKB1/RELA.

[Genes]
* PIK3CA (111521403): phosphatidylinositol 4,5-bisphosphate 3-kinase catalytic subunit alpha isoform [K00922; EC 2.7.1.153]
* PIK3CB (111523340): phosphatidylinositol 4,5-bisphosphate 3-kinase catalytic subunit beta isoform [K00922; EC 2.7.1.153]
* PIK3CD (111544647): phosphatidylinositol 4,5-bisphosphate 3-kinase catalytic subunit delta isoform isoform X1 [K00922; EC 2.7.1.153]
* NFKB1 (111547971): nuclear factor NF-kappa-B p105 subunit isoform X1 [K02580]
* NFKBIB (111554041): NF-kappa-B inhibitor beta isoform X1 [K02581]
* PIK3R1 (111539891): phosphatidylinositol 3-kinase regulatory subunit alpha isoform X1 [K02649]
* PIK3R3 (111548774): phosphatidylinositol 3-kinase regulatory subunit gamma [K02649]
* PIK3R2 (111554247): phosphatidylinositol 3-kinase regulatory subunit beta [K02649]
* GSK3B (111543871): glycogen synthase kinase-3 beta isoform X1 [K03083; EC 2.7.11.26]
* INPP5D (111523767): phosphatidylinositol 3,4,5-trisphosphate 5-phosphatase 1 [K03084; EC 3.1.3.86]
* SOS1 (111545353): son of sevenless homolog 1 isoform X1 [K03099]
* SOS2 (111549528): son of sevenless homolog 2 isoform X1 [K03099]
* CR2 (111522745): complement receptor type 2 isoform X1 [K04012]
* PPP3CB (111537850): serine/threonine-protein phosphatase 2B catalytic subunit beta isoform isoform X1 [K04348; EC 3.1.3.16]
* PPP3CC (111545684): serine/threonine-protein phosphatase 2B catalytic subunit gamma isoform isoform X1 [K04348; EC 3.1.3.16]
* PPP3CA (111547968): serine/threonine-protein phosphatase 2B catalytic subunit alpha isoform isoform X1 [K04348; EC 3.1.3.16]
* GRB2 (111542428): growth factor receptor-bound protein 2 [K04364]
* RAF1 (111546904): RAF proto-oncogene serine/threonine-protein kinase isoform X1 [K04366; EC 2.7.11.1]
* MAP2K1 (111548354): dual specificity mitogen-activated protein kinase kinase 1 [K04368; EC 2.7.12.2]
* MAP2K2 (111521954): dual specificity mitogen-activated protein kinase kinase 2 [K04369; EC 2.7.12.2]
* MAPK3 (111525729): mitogen-activated protein kinase 3 isoform X1 [K04371; EC 2.7.11.24]
* MAPK1 (111530673): mitogen-activated protein kinase 1 [K04371; EC 2.7.11.24]
* FOS (111521118): proto-oncogene c-Fos [K04379]
* RAC1 (111530500): ras-related C3 botulinum toxin substrate 1 [K04392]
* NFATC1 (111551042): nuclear factor of activated T-cells, cytoplasmic 1 isoform X1 [K04446]
* JUN (111523160): transcription factor AP-1 [K04448]
* AKT1 (111538340): RAC-alpha serine/threonine-protein kinase [K04456; EC 2.7.11.1]
* AKT3 (111545216): RAC-gamma serine/threonine-protein kinase isoform X1 [K04456; EC 2.7.11.1]
* AKT2 (111554120): RAC-beta serine/threonine-protein kinase isoform X1 [K04456; EC 2.7.11.1]
* CHUK (111538794): inhibitor of nuclear factor kappa-B kinase subunit alpha isoform X1 [K04467; EC 2.7.11.10]
* NFKBIA (111524454): NF-kappa-B inhibitor alpha [K04734]
* RELA (111522422): transcription factor p65 isoform X1 [K04735]
* PTPN6 (111555969): tyrosine-protein phosphatase non-receptor type 6 isoform X1 [K05697; EC 3.1.3.48]
* VAV1 (111522605): proto-oncogene vav [K05730]
* VAV2 (111523994): guanine nucleotide exchange factor VAV2 isoform X1 [K05730]
* VAV3 (111530126): guanine nucleotide exchange factor VAV3 isoform X1 [K05730]
* LYN (111524867): tyrosine-protein kinase Lyn isoform X1 [K05854; EC 2.7.10.2]
* SYK (111528531): tyrosine-protein kinase SYK isoform X1 [K05855; EC 2.7.10.2]
* PLCG2 (111552578): 1-phosphatidylinositol 4,5-bisphosphate phosphodiesterase gamma-2 isoform X1 [K05859; EC 3.1.4.11]
* NFKBIE (111543096): NF-kappa-B inhibitor epsilon [K05872]
* PPP3R2 (111536216): calcineurin subunit B type 2 [K06268]
* PPP3R1 (111550575): calcineurin subunit B type 1 isoform X1 [K06268]
* CD19 (111526920): B-lymphocyte antigen CD19 isoform X1 [K06465]
* CD22 (111529933): B-cell receptor CD22 isoform X1 [K06467]
* CD72 (111536766): B-cell differentiation antigen CD72 [K06504]
* CD79A (111554075): B-cell antigen receptor complex-associated protein alpha chain [K06506]
* CD79B (111542535): B-cell antigen receptor complex-associated protein beta chain isoform X1 [K06507]
* CD81 (111520638): CD81 antigen isoform X1 [K06508]
* LILRA4 (111530223): leukocyte immunoglobulin-like receptor subfamily A member 4 [K06512]
* LILRA5 (111530225): leukocyte immunoglobulin-like receptor subfamily A member 5 [K06512]
* 111530230: leukocyte immunoglobulin-like receptor subfamily A member 2 isoform X1 [K06512]
* LILRB4 (111530234): leukocyte immunoglobulin-like receptor subfamily B member 4 [K06512]
* 111532388: leukocyte immunoglobulin-like receptor subfamily A member 6 isoform X1 [K06512]
* 111533250: leukocyte immunoglobulin-like receptor subfamily A member 3 [K06512]
* 111533866: LOW QUALITY PROTEIN: leukocyte immunoglobulin-like receptor subfamily A member 2 [K06512]
* IKBKB (111544093): inhibitor of nuclear factor kappa-B kinase subunit beta isoform X1 [K07209; EC 2.7.11.10]
* CARD11 (111523717): caspase recruitment domain-containing protein 11 [K07367]
* BCL10 (111540234): B-cell CLL/lymphoma 10 [K07368]
* MALT1 (111546857): mucosa-associated lymphoid tissue lymphoma translocation protein 1 [K07369; EC 3.4.22.-]
* BTK (111536504): tyrosine-protein kinase BTK [K07370; EC 2.7.10.2]
* BLNK (111538739): B-cell linker protein [K07371]
* KRAS (111540622): GTPase KRas isoform X1 [K07827]
* NRAS (111549619): GTPase NRas [K07828]
* RAC2 (111549042): ras-related C3 botulinum toxin substrate 2 [K07860]
* RAC3 (111527658): ras-related C3 botulinum toxin substrate 3 isoform X2 [K07861]
* BLK (111551355): tyrosine-protein kinase Blk [K08890; EC 2.7.10.2]
* DAPP1 (111547965): dual adapter for phosphotyrosine and 3-phosphotyrosine and 3-phosphoinositide [K12229]
* PIK3AP1 (111538748): phosphoinositide 3-kinase adapter protein 1 isoform X1 [K12230]
* RASGRP3 (111545404): ras guanyl-releasing protein 3 isoform X1 [K12362]
* FCGR2B (111533804): low affinity immunoglobulin gamma Fc region receptor II-b isoform X2 [K12560]
* INPPL1 (111540891): phosphatidylinositol 3,4,5-trisphosphate 5-phosphatase 2 isoform X1 [K15909; EC 3.1.3.86]
* NFATC2 (111521034): nuclear factor of activated T-cells, cytoplasmic 2 isoform X1 [K17332]
* NFATC3 (111541379): nuclear factor of activated T-cells, cytoplasmic 3 isoform X1 [K17333]
* PRKCB (111524197): protein kinase C beta type isoform X1 [K19662; EC 2.7.11.13]
* 111520572: interferon-induced transmembrane protein 1 [K19831]
* 113224983: B-cell scaffold protein with ankyrin repeats [K26239]

Name of this pathway: B cell receptor signaling pathway - Piliocolobus tephrosceles (Ugandan red Colobus)
KEGG pathway pteh04662
Class: Organismal Systems > Immune system

B cells are an important component of adaptive immunity. They produce and secrete millions of different antibody molecules, each of which recognizes a different (foreign) antigen. The B cell receptor (BCR) is an integral membrane protein complex that is composed of two immunoglobulin (Ig) heavy chains, two Ig light chains and two heterodimers of Ig-alpha and Ig-beta. After BCR ligation by antigen, three main protein tyrosine kinases (PTKs) -the SRC-family kinase LYN, SYK and the TEC-family kinase BTK- are activated. Phosphatidylinositol 3-kinase (PI3K) and phospholipase C-gamma 2 (PLC-gamma 2) are important downstream effectors of BCR signalling. This signalling ultimately results in the expression of immediate early genes that further activate the expression of other genes involved in B cell proliferation, differentiation and Ig production as well as other processes.
